Cell wall organisation > cellulose > cellulose synthase complex (CSC) > CSC trafficking > regulatory protein (PATROL1)
Anthoceros agrestis, MapMan bin assignment (PLAZA 5.0)

Identifier: 21.1.1.3.2
Parent bin: Cell wall organisation > cellulose > cellulose synthase complex (CSC) > CSC trafficking

Genes assigned to this bin (1):
- AagrBONN_evm.TU.Sc2ySwM_344.4217
